Pathway: Glycosaminoglycan biosynthesis - chondroitin sulfate / dermatan sulfate - Cebidichthys violaceus (monkeyface prickleback)
KEGG pathway cve00532
Organism: Cebidichthys violaceus (monkeyface prickleback) (Eukaryotes > Animals > Fishes > other Teleostei)
Derived from the reference map by orthology, which does not show that the pathway is active here.
Class: Metabolism > Glycan biosynthesis and metabolism

Glycosaminoglycan biosynthesis, chondroitin sulfate backbone (module M00058, complete in this genome):
1. (Gal)2 (GlcA)1 (Xyl)1 (Ser)1 => (Gal)2 (GalNAc)1 (GlcA)1 (Xyl)1 (Ser)1. UDP-N-acetyl-D-galactosamine + G00157 <=> UDP + G00158 (R05929, EC 2.4.1.174). Catalysed by chondroitin sulfate N-acetylgalactosaminyltransferase 1/2: 137867566, csgalnact1a (137869371), csgalnact2 (137884432).
2. (Gal)2 (GalNAc)1 (GlcA)1 (Xyl)1 (Ser)1 => (Gal)2 (GalNAc)1 (GlcA)2 (Xyl)1 (Ser)1. UDP-D-glucuronate + G00158 <=> UDP + G00159 (R05931, EC 2.4.1.226). Catalysed by chondroitin polymerizing factor: chpfa (137892580); chondroitin polymerizing factor 2: chpf2 (137871929); chondroitin sulfate synthase: 137868749, chsy1 (137887691).
3. (Gal)2 (GalNAc)1 (GlcA)2 (Xyl)1 (Ser)1 => (Gal)2 (GalNAc)2 (GlcA)2 (Xyl)1 (Ser)1. UDP-N-acetyl-D-galactosamine + G00159 <=> UDP + G00160 (R05932, EC 2.4.1.175). Catalysed by chondroitin polymerizing factor: chpfa; chondroitin sulfate synthase: 137868749, chsy1.

Glycosaminoglycan biosynthesis, linkage tetrasaccharide (module M00057, partly present):
1. [Protein]-L-serine => (Xyl)1 (Ser)1. UDP-D-xylose + [Protein]-L-serine <=> UDP + G00154 (R05925, EC 2.4.2.26). Catalysed by protein xylosyltransferase: xylt1 (137884086), xylt2 (137885637).
2. (Xyl)1 (Ser)1 => (Gal)1 (Xyl)1 (Ser)1. Reaction R05926. No gene is listed for this step.
3. (Gal)1 (Xyl)1 (Ser)1 => (Gal)2 (Xyl)1 (Ser)1. UDP-D-galactose + G00155 <=> UDP + G00156 (R05927, EC 2.4.1.134). Catalysed by galactosylxylosylprotein 3-beta-galactosyltransferase: b3galt6 (137879398).
4. (Gal)2 (Xyl)1 (Ser)1 => (Gal)2 (GlcA)1 (Xyl)1 (Ser)1. UDP-D-glucuronate + G00156 <=> UDP + G00157 (R05928, EC 2.4.1.135). Catalysed by galactosylgalactosylxylosylprotein 3-beta-glucuronosyltransferase 3: b3gat3 (137874668).

Further reactions:
* Chondroitin <=> Dermatan (R04104, EC 5.1.3.19). Catalysed by chondroitin-glucuronate 5-epimerase: dse (137871001), 137871977.

Other genes on the map:
* 137873581: carbohydrate sulfotransferase 11-like isoform X1 [K01017; EC 2.8.2.5]
* chst11 (137877273): (RefSeq) carbohydrate sulfotransferase 11 [K01017; EC 2.8.2.5]
* 137889664: carbohydrate sulfotransferase 11-like isoform X1 [K01017; EC 2.8.2.5]
* chst3a (137877480): (RefSeq) carbohydrate sulfotransferase 3a [K01020; EC 2.8.2.17]
* chst3b (137892039): (RefSeq) carbohydrate sulfotransferase 3b [K01020; EC 2.8.2.17]
* usta (137882351): dermatan/chondrotin sulfate uronyl 2-O-sulfotransferase UST [K03193; EC 2.8.2.-]
* 137874836: carbohydrate sulfotransferase 12-like [K04742; EC 2.8.2.5]
* 137874916: carbohydrate sulfotransferase 12-like [K04742; EC 2.8.2.5]
* 137874917: carbohydrate sulfotransferase 12-like [K04742; EC 2.8.2.5]
* chst12a (137878502): (RefSeq) carbohydrate sulfotransferase 12 [K04742; EC 2.8.2.5]
* 137885445: carbohydrate sulfotransferase 12-like [K04742; EC 2.8.2.5]
* chst7 (137883790): (RefSeq) carbohydrate sulfotransferase 7 [K04743; EC 2.8.2.17]
* chst14 (137883796): (RefSeq) carbohydrate sulfotransferase 14 [K08105; EC 2.8.2.35]
* 137879696: carbohydrate sulfotransferase 15-like [K08106; EC 2.8.2.33]
* 137892051: carbohydrate sulfotransferase 15-like [K08106; EC 2.8.2.33]

Modules complete in this genome:
* Glycosaminoglycan biosynthesis, chondroitin sulfate backbone (M00058)
